Carbon fixation in photosynthetic organisms - Stakelama tenebrarum
KEGG pathway spzr00710
Organism: Stakelama tenebrarum (Prokaryotes > Bacteria > Alphaproteobacteria > Stakelama)
Genes are placed on KEGG's reference pathway by orthology. The organism may not use every step.
Class: Metabolism > Energy metabolism

CAM (Crassulacean acid metabolism), dark (module M00168, complete in this genome)
(1) Phosphoenolpyruvate + CO2 => Oxaloacetate. Orthophosphate + Oxaloacetate <=> H2O + Phosphoenolpyruvate + CO2 (R00345, EC 4.1.1.31). Catalysed by phosphoenolpyruvate carboxylase: ppc (G5C33_00350).
(2) Oxaloacetate => (S)-Malate. (S)-Malate + NAD+ <=> Oxaloacetate + NADH + H+ (R00342, EC 1.1.1.37). Catalysed by malate dehydrogenase: mdh (G5C33_17975).

CAM (Crassulacean acid metabolism), light (module M00169, complete in this genome)
(1) (S)-Malate <=> Pyruvate + CO2. (S)-Malate + NADP+ <=> Pyruvate + CO2 + NADPH + H+ (R00216, EC 1.1.1.40). Catalysed by malate dehydrogenase (oxaloacetate-decarboxylating)(NADP+): G5C33_04280.
(2) Pyruvate => Phosphoenolpyruvate. ATP + Pyruvate + Orthophosphate <=> AMP + Phosphoenolpyruvate + Diphosphate (R00206, EC 2.7.9.1). Catalysed by pyruvate, orthophosphate dikinase: G5C33_04615.

Reductive pentose phosphate cycle (Calvin cycle) (module M00165, partly present)
(1) CO2 + D-Ribulose 1,5-bisphosphate => 3-Phospho-D-glycerate. Reaction R00024. No gene is listed for this step.
(2) 3-Phospho-D-glycerate => 3-Phospho-D-glyceroyl phosphate. ATP + 3-Phospho-D-glycerate <=> ADP + 3-Phospho-D-glyceroyl phosphate (R01512, EC 2.7.2.3). Catalysed by phosphoglycerate kinase: G5C33_12555.
(3) 3-Phospho-D-glyceroyl phosphate => D-Glyceraldehyde 3-phosphate. D-Glyceraldehyde 3-phosphate + Orthophosphate + NAD+ <=> 3-Phospho-D-glyceroyl phosphate + NADH + H+ (R01061, EC 1.2.1.12). Catalysed by glyceraldehyde 3-phosphate dehydrogenase (phosphorylating): gap (G5C33_12565).
(4) D-Glyceraldehyde 3-phosphate <=> Glycerone phosphate (R01015, EC 5.3.1.1). Catalysed by triosephosphate isomerase (TIM): G5C33_11945.
(5) D-Glyceraldehyde 3-phosphate + Glycerone phosphate => D-Fructose 1,6-bisphosphate. D-Fructose 1,6-bisphosphate <=> Glycerone phosphate + D-Glyceraldehyde 3-phosphate (R01068, EC 4.1.2.13). Catalysed by fructose-bisphosphate aldolase, class I: G5C33_12530.
(6) D-Fructose 1,6-bisphosphate => D-Fructose 6-phosphate. D-Fructose 1,6-bisphosphate + H2O <=> D-Fructose 6-phosphate + Orthophosphate (R00762, EC 3.1.3.11). Catalysed by fructose-1,6-bisphosphatase II / sedoheptulose-1,7-bisphosphatase: glpX (G5C33_00395).
(7) D-Fructose 6-phosphate + D-Glyceraldehyde 3-phosphate <=> D-Erythrose 4-phosphate + D-Xylulose 5-phosphate (R01067, EC 2.2.1.1). Catalysed by transketolase: tkt (G5C33_12570).
(8) D-Erythrose 4-phosphate + Glycerone phosphate => Sedoheptulose 1,7-bisphosphate. Sedoheptulose 1,7-bisphosphate <=> Glycerone phosphate + D-Erythrose 4-phosphate (R01829, EC 4.1.2.13). Catalysed by fructose-bisphosphate aldolase, class I: G5C33_12530.
(9) From the product of step 7: D-Erythrose 4-phosphate + D-Fructose 6-phosphate => Sedoheptulose 7-phosphate + D-Glyceraldehyde 3-phosphate. Sedoheptulose 7-phosphate + D-Glyceraldehyde 3-phosphate <=> D-Erythrose 4-phosphate + D-Fructose 6-phosphate (R08575, EC 2.2.1.2). Catalysed by transaldolase: fsa (G5C33_05310).
(10) From the product of step 8: Sedoheptulose 1,7-bisphosphate => Sedoheptulose 7-phosphate. Sedoheptulose 1,7-bisphosphate + H2O <=> Sedoheptulose 7-phosphate + Orthophosphate (R01845, EC 3.1.3.11, 3.1.3.37). Catalysed by fructose-1,6-bisphosphatase II / sedoheptulose-1,7-bisphosphatase: glpX.
(11) Sedoheptulose 7-phosphate + D-Glyceraldehyde 3-phosphate <=> D-Ribose 5-phosphate + D-Xylulose 5-phosphate (R01641, EC 2.2.1.1). Catalysed by transketolase: tkt.
(12) D-Ribose 5-phosphate <=> D-Ribulose 5-phosphate (R01056, EC 5.3.1.6). Catalysed by ribose 5-phosphate isomerase B: rpiB (G5C33_03450).
(13) From the product of step 11: D-Xylulose 5-phosphate => D-Ribulose 5-phosphate. D-Ribulose 5-phosphate <=> D-Xylulose 5-phosphate (R01529, EC 5.1.3.1). Catalysed by ribulose-phosphate 3-epimerase: G5C33_01805.
(14) D-Ribulose 5-phosphate => D-Ribulose 1,5-bisphosphate. Reaction R01523. No gene is listed for this step.

Further reactions
Oxaloacetate => Phosphoenolpyruvate. ATP + Oxaloacetate <=> ADP + Phosphoenolpyruvate + CO2 (R00341, EC 4.1.1.49). Catalysed by phosphoenolpyruvate carboxykinase (ATP): G5C33_12795.

Modules complete in this genome
CAM (Crassulacean acid metabolism), dark (M00168)
CAM (Crassulacean acid metabolism), light (M00169)
